# Various types of N-glycan biosynthesis - Spironucleus salmonicida
KEGG pathway ssao00513
Organism: Spironucleus salmonicida (Eukaryotes > Protists > Metamonada > Diplomonads)
The steps and any description are KEGG's general ones. This genome's genes are matched to them by orthology.
Only part of this genome's gene assignments is listed here.
Class: Metabolism > Glycan biosynthesis and metabolism

## Reactions
(Glc)3 (GlcNAc)2 (Man)9 (PP-Dol)1 + Protein asparagine => Dolichyl diphosphate + (Glc)3 (GlcNAc)2 (Man)9 (Asn)1. Protein asparagine + G00008 <=> Dolichyl diphosphate + G00009 (R05976, EC 2.4.99.18). Catalysed by dolichyl-diphosphooligosaccharide---protein glycosyltransferase: SS50377_26709 (94300732).
UDP-N-acetyl-D-glucosamine + N-Acetyl-D-glucosaminyldiphosphodolichol <=> UDP + N,N'-Chitobiosyldiphosphodolichol (R05970, EC 2.4.1.141). Catalysed by beta-1,4-N-acetylglucosaminyltransferase: SS50377_28261 (94302284); beta-1,4-N-acetylglucosaminyltransferase: SS50377_24462 (94298485).

## Other genes on the map
SS50377_20573 (94294596): hexosaminidase [K12373; EC 3.2.1.52]
SS50377_21373 (94295396): hexosaminidase [K12373; EC 3.2.1.52]
SS50377_26031 (94300054): hexosaminidase [K12373; EC 3.2.1.52]
